Dioxin degradation - Cupriavidus oxalaticus
KEGG pathway cox00621
Organism: Cupriavidus oxalaticus (Prokaryotes > Bacteria > Betaproteobacteria > Cupriavidus)
Projected from a reference pathway through KEGG orthologs, so not all of it need apply to this organism.
Class: Metabolism > Xenobiotics biodegradation and metabolism

[Reactions]
  2-Hydroxy-2,4-pentadienoate => 4-Hydroxy-2-oxopentanoate. 2-Hydroxy-2,4-pentadienoate + H2O <=> 4-Hydroxy-2-oxopentanoate (R02601, EC 4.2.1.80). Catalysed by 2-keto-4-pentenoate hydratase: E0W60_09985, mhpD (E0W60_07665), mhpD (E0W60_03765); 2-oxopent-4-enoate/cis-2-oxohex-4-enoate hydratase: dmpE (E0W60_07775), dmpE (E0W60_08025).
  4-Hydroxy-2-oxopentanoate => Pyruvate + Acetaldehyde. Acetaldehyde + Pyruvate <=> 4-Hydroxy-2-oxopentanoate (R00750, EC 4.1.3.39). Catalysed by 4-hydroxy 2-oxovalerate aldolase: dmpG (E0W60_07650), dmpG (E0W60_07795), dmpG (E0W60_03755); 4-hydroxy-2-oxovalerate/4-hydroxy-2-oxohexanoate aldolase: dmpG (E0W60_08015).
  Acetaldehyde => Acetyl-CoA. Acetaldehyde + CoA + NAD+ <=> Acetyl-CoA + NADH + H+ (R00228, EC 1.2.1.10). Catalysed by acetaldehyde dehydrogenase: E0W60_07655, E0W60_07790, E0W60_03760; acetaldehyde/propanal dehydrogenase: E0W60_08020.
  2-Hydroxymuconate <=> gamma-Oxalocrotonate (R03966, EC 5.3.2.6). Catalysed by 4-oxalocrotonate tautomerase: E0W60_07785, E0W60_25000, E0W60_23035.
  gamma-Oxalocrotonate => 2-Hydroxy-2,4-pentadienoate. gamma-Oxalocrotonate <=> 2-Hydroxy-2,4-pentadienoate + CO2 (R02602, EC 4.1.1.77). Catalysed by 2-oxo-3-hexenedioate decarboxylase: dmpH (E0W60_07780), E0W60_03750.
